Organism: Thalassiosira pseudonana. Proteins placed by automatic annotation (unreviewed entries).

Sub-pathway: D-ribose 5-phosphate from D-ribulose 5-phosphate (non-oxidative stage)
Step 1 of 1: ribose-5-phosphate isomerase (EC 5.3.1.6). Genes: THAPSDRAFT_270308 (B8BUF2), RPI2 (THAPSDRAFT_32252, B8BUF5)
  aldehydo-D-ribose 5-phosphate = D-ribulose 5-phosphate [RHEA:14657]

Sub-pathway: D-glyceraldehyde 3-phosphate and beta-D-fructose 6-phosphate from D-ribose 5-phosphate and D-xylulose 5-phosphate (non-oxidative stage)
Step 2 of 3: transaldolase (EC 2.2.1.2). Genes: TAL1_1 (THAPSDRAFT_27187, B8BVA0), THAPSDRAFT_270309 (B8LBJ2)
  D-sedoheptulose 7-phosphate + D-glyceraldehyde 3-phosphate = D-erythrose 4-phosphate + beta-D-fructose 6-phosphate [RHEA:17053]

Sub-pathway: D-ribulose 5-phosphate from D-glucose 6-phosphate (oxidative stage)
Step 1 of 3: glucose-6-phosphate dehydrogenase (NADP(+)) (EC 1.1.1.49); glucose-6-phosphate dehydrogenase [NAD(P)(+)] (EC 1.1.1.363). Genes: THAPSDRAFT_34514 (B8C3E7)
  D-glucose 6-phosphate + NADP(+) = 6-phospho-D-glucono-1,5-lactone + NADPH + H(+) [RHEA:15841]
Step 2 of 3: 6-phosphogluconolactonase (EC 3.1.1.31). Genes: THAPSDRAFT_5080 (B8C1W9)
  6-phospho-D-glucono-1,5-lactone + H2O = 6-phospho-D-gluconate + H(+) [RHEA:12556]
Step 3 of 3: phosphogluconate dehydrogenase (NADP(+)-dependent, decarboxylating) (EC 1.1.1.44). Genes: THAPSDRAFT_3900 (B8BWA1), PGD1 (THAPSDRAFT_33343, B8BZH6)
  6-phospho-D-gluconate + NADP(+) = D-ribulose 5-phosphate + CO2 + NADPH [RHEA:10116]

Not placed at a step:
Other members. Genes: THAPSDRAFT_4331 (B8BYZ4), THAPSDRAFT_11661 (B8CF67)

Pathway: pentose phosphate pathway (carbohydrate degradation) in Thalassiosira pseudonana.
